MapMan bin: Coenzyme metabolism > tetrahydrofolate metabolism > tetrahydrofolate (THF) interconversions
Species: Eragrostis curvula
Database: MapMan bin assignment (PLAZA 5.0)
Identifier: 7.5.7
Parent bin: Coenzyme metabolism > tetrahydrofolate metabolism
Child terms with annotated genes: Coenzyme metabolism > tetrahydrofolate metabolism > tetrahydrofolate (THF) interconversions > 10-formyl-THF synthetase (1); Coenzyme metabolism > tetrahydrofolate metabolism > tetrahydrofolate (THF) interconversions > bifunctional 5,10-methylene-THF dehydrogenase and 5,10-methenyl-THF cyclohydrolase (4); Coenzyme metabolism > tetrahydrofolate metabolism > tetrahydrofolate (THF) interconversions > 5,10-methenyl-THF synthetase (7); Coenzyme metabolism > tetrahydrofolate metabolism > tetrahydrofolate (THF) interconversions > 5,10-methylene-THF reductase (1); Coenzyme metabolism > tetrahydrofolate metabolism > tetrahydrofolate (THF) interconversions > 5-formyl-THF cycloligase (2)

Coenzyme metabolism > tetrahydrofolate metabolism > tetrahydrofolate (THF) interconversions > 10-formyl-THF synthetase (1):
EJB05_43241

Coenzyme metabolism > tetrahydrofolate metabolism > tetrahydrofolate (THF) interconversions > bifunctional 5,10-methylene-THF dehydrogenase and 5,10-methenyl-THF cyclohydrolase (4):
EJB05_42641, EJB05_33857, EJB05_25453, EJB05_53702

Coenzyme metabolism > tetrahydrofolate metabolism > tetrahydrofolate (THF) interconversions > 5,10-methenyl-THF synthetase (7):
EJB05_28232, EJB05_14224, EJB05_02472, EJB05_22982, EJB05_14192, EJB05_02470, EJB05_02414

Coenzyme metabolism > tetrahydrofolate metabolism > tetrahydrofolate (THF) interconversions > 5,10-methylene-THF reductase (1):
EJB05_03874

Coenzyme metabolism > tetrahydrofolate metabolism > tetrahydrofolate (THF) interconversions > 5-formyl-THF cycloligase (2):
EJB05_11574, EJB05_11602
